Ascorbate and aldarate metabolism - Vibrio chaetopteri
KEGG pathway vck00053
Organism: Vibrio chaetopteri (Prokaryotes > Bacteria > other Gammaproteobacteria > Vibrio)
The steps and any description are KEGG's general ones. This genome's genes are matched to them by orthology.
Class: Metabolism > Carbohydrate metabolism

Ascorbate degradation, ascorbate => D-xylulose-5P (module M00550, complete in this genome):
1. Ascorbate => L-Ascorbate 6-phosphate. Protein N(pi)-phospho-L-histidine + Ascorbate <=> Protein histidine + L-Ascorbate 6-phosphate (R07671, EC 2.7.1.194). Catalysed by ascorbate PTS system EIIA or EIIAB component: PG915_17415, PG915_19600; ascorbate PTS system EIIB component: PG915_17405, PG915_19595; ascorbate PTS system EIIC component: PG915_17410.
2. L-Ascorbate 6-phosphate => 3-Dehydro-L-gulonate 6-phosphate. L-Ascorbate 6-phosphate + H2O <=> 3-Dehydro-L-gulonate 6-phosphate (R07677, EC 3.1.1.-). Catalysed by L-ascorbate 6-phosphate lactonase: ulaG (PG915_19585).
3. 3-Dehydro-L-gulonate 6-phosphate => L-Xylulose 5-phosphate. 3-Dehydro-L-gulonate 6-phosphate + H+ <=> L-Xylulose 5-phosphate + CO2 (R07125, EC 4.1.1.85). Catalysed by 3-dehydro-L-gulonate-6-phosphate decarboxylase: PG915_19615.
4. L-Xylulose 5-phosphate => L-Ribulose 5-phosphate. L-Ribulose 5-phosphate <=> L-Xylulose 5-phosphate (R03244, EC 5.1.3.22). Catalysed by L-ribulose-5-phosphate 3-epimerase: PG915_19620.
5. L-Ribulose 5-phosphate <=> D-Xylulose 5-phosphate (R05850, EC 5.1.3.4). Catalysed by L-ribulose-5-phosphate 4-epimerase: PG915_19605.

Further reactions:
  UDP-glucose => UDP-glucuronate. UDP-glucose + H2O + 2 NAD+ <=> UDP-glucuronate + 2 NADH + 2 H+ (R00286, EC 1.1.1.22). Catalysed by UDPglucose 6-dehydrogenase: PG915_02170.
  L-Galactonate => D-Tagaturonate. L-Galactonate + NAD+ <=> D-Tagaturonate + NADH + H+ (R12146, EC 1.1.1.414). Catalysed by L-galactonate 5-dehydrogenase: PG915_19185.

Modules complete in this genome:
  Ascorbate degradation, ascorbate => D-xylulose-5P (M00550)
